Organism: Micromonospora parathelypteridis. Proteins placed by automatic annotation (unreviewed entries).

Sub-pathway: phenylpyruvate from prephenate
Step 1 of 1: prephenate dehydratase (EC 4.2.1.51). Genes: pheA (HNR20_002726, A0A840W524)
  prephenate + H(+) = 3-phenylpyruvate + CO2 + H2O [RHEA:21648]

Pathway: L-phenylalanine biosynthesis (amino-acid biosynthesis) in Micromonospora parathelypteridis.
